Aeromonas_bestiarum_S9_bc9_testmultiplegenomes (TheMEMOLab/SalmonMicrobialGenomeAtlas_SMGA): Propanoate metabolism
Organism: Aeromonas bestiarum
10 reactions and 15 genes.
The model file names no subsystems; reactions are grouped by the subsystem or pathway that their identifiers have in BiGG, VMH, KEGG or MetaCyc, so a group may be only a fragment of its pathway.

reaction | equation | compartment | EC | gene rule | PMID
2S 3R 3 hydroxybutane 1 2 3 tricarboxylate pyruvate lyase succinate forming | Methylisocitrate <-> Pyruvate + Succinate | cytosol | 4.1.3.30 | Aeromonas_bestiarum_S9_bc9__testmultiplegenomes.RAST.CDS.1351 | -
Propionyladenylate CoA propionyltransferase | CoA + Propinol adenylate -> H+ + AMP + Propanoyl-CoA | cytosol | 6.2.1.1, 6.2.1.17 | Aeromonas_bestiarum_S9_bc9__testmultiplegenomes.RAST.CDS.142 or Aeromonas_bestiarum_S9_bc9__testmultiplegenomes.RAST.CDS.141 or Aeromonas_bestiarum_S9_bc9__testmultiplegenomes.RAST.CDS.140 | -
propanoyl CoA phosphate propanoyltransferase | Phosphate + Propanoyl-CoA <-> CoA + Propanoyl phosphate | cytosol | 2.3.1.-, 2.3.1.222, 2.3.1.8 | Aeromonas_bestiarum_S9_bc9__testmultiplegenomes.RAST.CDS.2777 | -
propanoyl CoA oxaloacetate C propanoyltransferase thioester hydrolysing 1 carboxyethyl forming | H2O + Oxaloacetate + Propanoyl-CoA -> H+ + CoA + 2-Methylcitrate | cytosol | 2.3.3.5, 4.1.3.31 | Aeromonas_bestiarum_S9_bc9__testmultiplegenomes.RAST.CDS.1350 | -
2 Hydroxybutane 1 2 3 tricarboxylate hydro lyase | 2-Methylcitrate <-> H2O + Cis-2-Methylaconitate | cytosol | 4.2.1.79 | Aeromonas_bestiarum_S9_bc9__testmultiplegenomes.RAST.CDS.1348 | -
2S 3R 3 Hydroxybutane 1 2 3 tricarboxylate hydro lyase | Methylisocitrate <-> H2O + Cis-2-Methylaconitate | cytosol | 4.2.1.99 | Aeromonas_bestiarum_S9_bc9__testmultiplegenomes.RAST.CDS.4138 | -
propanoyl CoA formate C propanoyltransferase | CoA + 2-Oxobutanoate <-> Formate + Propanoyl-CoA | cytosol | 2.3.1.-, 2.3.1.54 | Aeromonas_bestiarum_S9_bc9__testmultiplegenomes.RAST.CDS.1119 or Aeromonas_bestiarum_S9_bc9__testmultiplegenomes.RAST.CDS.623 | -
glycerone phosphate phosphate lyase methylglyoxal forming | Dihydroxyacetone phosphate -> Phosphate + Methylglyoxal | cytosol | 4.2.3.3 | Aeromonas_bestiarum_S9_bc9__testmultiplegenomes.RAST.CDS.4162 | -
R02528 | H+ + NADPH + Methylglyoxal <-> NADP+ + Acetol cytosol | cytosol | 1.1.1.- | Aeromonas_bestiarum_S9_bc9__testmultiplegenomes.RAST.CDS.3875 or Aeromonas_bestiarum_S9_bc9__testmultiplegenomes.RAST.CDS.3195 | -
Propane 1 3 diol NAD plus 1 oxidoreductase | H+ + NADH + Propanal <-> NAD+ + 1-Propanol | cytosol | 1.1.1.1, 1.1.1.202 | Aeromonas_bestiarum_S9_bc9__testmultiplegenomes.RAST.CDS.934 or Aeromonas_bestiarum_S9_bc9__testmultiplegenomes.RAST.CDS.2098 | -

Genes: Aeromonas_bestiarum_S9_bc9__testmultiplegenomes.RAST.CDS.1351, Aeromonas_bestiarum_S9_bc9__testmultiplegenomes.RAST.CDS.2777, Aeromonas_bestiarum_S9_bc9__testmultiplegenomes.RAST.CDS.142, Aeromonas_bestiarum_S9_bc9__testmultiplegenomes.RAST.CDS.141, Aeromonas_bestiarum_S9_bc9__testmultiplegenomes.RAST.CDS.140, Aeromonas_bestiarum_S9_bc9__testmultiplegenomes.RAST.CDS.1350, Aeromonas_bestiarum_S9_bc9__testmultiplegenomes.RAST.CDS.4162, Aeromonas_bestiarum_S9_bc9__testmultiplegenomes.RAST.CDS.934, Aeromonas_bestiarum_S9_bc9__testmultiplegenomes.RAST.CDS.2098, Aeromonas_bestiarum_S9_bc9__testmultiplegenomes.RAST.CDS.3875, Aeromonas_bestiarum_S9_bc9__testmultiplegenomes.RAST.CDS.3195, Aeromonas_bestiarum_S9_bc9__testmultiplegenomes.RAST.CDS.1348, Aeromonas_bestiarum_S9_bc9__testmultiplegenomes.RAST.CDS.4138, Aeromonas_bestiarum_S9_bc9__testmultiplegenomes.RAST.CDS.1119, Aeromonas_bestiarum_S9_bc9__testmultiplegenomes.RAST.CDS.623